Transport, extracellular in Clostridium acetobutylicum ATCC 824 (part 2 of 2)
Subsystem of AGORA2 Clostridium acetobutylicum ATCC 824, a genome-scale metabolic model of Clostridium acetobutylicum ATCC 824, version 2.01. It holds 149 reactions and 123 genes.

70. Glycyl-L-glutamate transport via ABC system (GLYGLUabc)
   ATP [cytosol] + Glycyl-L-glutamate [extracellular space] + Water [cytosol] => ADP [cytosol] + Glycyl-L-glutamate [cytosol] + proton [cytosol] + hydrogenphosphate [cytosol]
   Genes: (g.602.peg.3261 or g.602.peg.3776 or g.602.peg.2992 or g.602.peg.3653 or g.602.peg.2959) or (g.602.peg.2286 or g.602.peg.3052 or g.602.peg.2684 or g.602.peg.3142 or g.602.peg.3569 or g.602.peg.1408) or (g.602.peg.3201 or g.602.peg.2694 or g.602.peg.3330 or g.602.peg.3634 or g.602.peg.2589) or (g.602.peg.3536 or g.602.peg.2777 or g.602.peg.1410 or g.602.peg.3637 or g.602.peg.3905 or g.602.peg.1306 or g.602.peg.2853 or g.602.peg.2412)

71. Transport of Glycylleucine by the Apical Pept1 Amino Acid Transporters (GLYLEUPEPT1tc)
   Glycylleucine [extracellular space] + proton [extracellular space] => Glycylleucine [cytosol] + proton [cytosol]
   Genes: (g.602.peg.3776 or g.602.peg.3261 or g.602.peg.2992 or g.602.peg.3653 or g.602.peg.2959) or (g.602.peg.3052 or g.602.peg.2286 or g.602.peg.3569 or g.602.peg.3142 or g.602.peg.2684 or g.602.peg.1408) or (g.602.peg.3201 or g.602.peg.3634 or g.602.peg.2589 or g.602.peg.3330 or g.602.peg.2694) or (g.602.peg.3905 or g.602.peg.3637 or g.602.peg.1410 or g.602.peg.1306 or g.602.peg.2853 or g.602.peg.2412 or g.602.peg.3536 or g.602.peg.2777)

72. Glycyl-L-methionine transport via ABC system (GLYMETabc)
   ATP [cytosol] + Glycyl-L-methionine [extracellular space] + Water [cytosol] => ADP [cytosol] + Glycyl-L-methionine [cytosol] + proton [cytosol] + hydrogenphosphate [cytosol]
   Genes: (g.602.peg.3653 or g.602.peg.2959 or g.602.peg.2992 or g.602.peg.3776 or g.602.peg.3261) or (g.602.peg.1408 or g.602.peg.2286 or g.602.peg.3052 or g.602.peg.3569 or g.602.peg.3142 or g.602.peg.2684) or (g.602.peg.2694 or g.602.peg.3330 or g.602.peg.3634 or g.602.peg.2589 or g.602.peg.3201) or (g.602.peg.2412 or g.602.peg.2853 or g.602.peg.1306 or g.602.peg.1410 or g.602.peg.3905 or g.602.peg.3637 or g.602.peg.2777 or g.602.peg.3536)

73. Glycyl-L-phenylalanine transport via ABC system (GLYPHEabc)
   ATP [cytosol] + Glycylphenylalanine [extracellular space] + Water [cytosol] => ADP [cytosol] + Glycylphenylalanine [cytosol] + proton [cytosol] + hydrogenphosphate [cytosol]
   Genes: (g.602.peg.3776 or g.602.peg.3261 or g.602.peg.2992 or g.602.peg.3653 or g.602.peg.2959) or (g.602.peg.2286 or g.602.peg.3052 or g.602.peg.2684 or g.602.peg.3142 or g.602.peg.3569 or g.602.peg.1408) or (g.602.peg.3330 or g.602.peg.2694 or g.602.peg.2589 or g.602.peg.3634 or g.602.peg.3201) or (g.602.peg.3536 or g.602.peg.2777 or g.602.peg.1410 or g.602.peg.3905 or g.602.peg.3637 or g.602.peg.2412 or g.602.peg.1306 or g.602.peg.2853)

74. Glycyl-L-proline transport via ABC system (GLYPROabc)
   ATP [cytosol] + Glycylproline [extracellular space] + Water [cytosol] => ADP [cytosol] + Glycylproline [cytosol] + proton [cytosol] + hydrogenphosphate [cytosol]
   Genes: (g.602.peg.3653 or g.602.peg.2959 or g.602.peg.2992 or g.602.peg.3776 or g.602.peg.3261) or (g.602.peg.1408 or g.602.peg.2286 or g.602.peg.3052 or g.602.peg.3569 or g.602.peg.3142 or g.602.peg.2684) or (g.602.peg.3201 or g.602.peg.3634 or g.602.peg.2589 or g.602.peg.2694 or g.602.peg.3330) or (g.602.peg.3536 or g.602.peg.2777 or g.602.peg.3905 or g.602.peg.3637 or g.602.peg.1410 or g.602.peg.2853 or g.602.peg.1306 or g.602.peg.2412)

75. Glycyl-L-tyrosine transport via ABC system (GLYTYRabc)
   ATP [cytosol] + Glycyl-L-tyrosine [extracellular space] + Water [cytosol] => ADP [cytosol] + Glycyl-L-tyrosine [cytosol] + proton [cytosol] + hydrogenphosphate [cytosol]
   Genes: (g.602.peg.2992 or g.602.peg.2959 or g.602.peg.3653 or g.602.peg.3776 or g.602.peg.3261) or (g.602.peg.1408 or g.602.peg.3052 or g.602.peg.2286 or g.602.peg.3142 or g.602.peg.2684 or g.602.peg.3569) or (g.602.peg.3201 or g.602.peg.2589 or g.602.peg.3634 or g.602.peg.2694 or g.602.peg.3330) or (g.602.peg.2412 or g.602.peg.1306 or g.602.peg.2853 or g.602.peg.1410 or g.602.peg.3637 or g.602.peg.3905 or g.602.peg.2777 or g.602.peg.3536)

76. Glycine Reversible Transport via Proton Symport (GLYt2r)
   Glycine [extracellular space] + proton [extracellular space] <=> Glycine [cytosol] + proton [cytosol]
   Genes: 272562.8.1675_7.peg

77. guanine transport in via proton symport (GUAt2)
   Guanine [extracellular space] + proton [extracellular space] => Guanine [cytosol] + proton [cytosol]

78. H2O Transport via Diffusion (H2Ot)
   Water [extracellular space] <=> Water [cytosol]

79. hydrogen transport (H2td)
   Hydrogen [cytosol] <=> Hydrogen [extracellular space]

80. Heme transport via ABC system (HEMEti), EC 3.6.3.41
   ATP [cytosol] + Water [cytosol] + Protoheme [extracellular space] => ADP [cytosol] + proton [cytosol] + Protoheme [cytosol] + hydrogenphosphate [cytosol]

81. Mercury (Hg+2) ABC transporter (HG2abc)
   ATP [cytosol] + Water [cytosol] + Hg2+ [cytosol] => ADP [cytosol] + proton [cytosol] + Hg2+ [extracellular space] + hydrogenphosphate [cytosol]
   Genes: g.602.peg.3798

82. H+/K+ Gastric/Non-Gastric P-ATPase And ABC ATPase (HKt), EC 3.6.3.10, 3.6.3.12
   ATP [cytosol] + Water [cytosol] + potassium [extracellular space] => ADP [cytosol] + proton [extracellular space] + potassium [cytosol] + hydrogenphosphate [cytosol]
   Genes: g.602.peg.3356 or g.602.peg.3801 or g.602.peg.3661

83. Hypoxanthine Transport (HYXNt)
   Hypoxanthine [extracellular space] <=> Hypoxanthine [cytosol]
   Genes: g.602.peg.2097 or g.602.peg.2433

84. L-idonate transport via proton symport, reversible (IDONt2r), EC 3.6.3
   proton [extracellular space] + L-Idonate [extracellular space] <=> proton [cytosol] + L-Idonate [cytosol]
   Genes: g.602.peg.3189

85. L-isoleucine reversible transport via proton symport (ILEt2r)
   proton [extracellular space] + L-isoleucine [extracellular space] <=> proton [cytosol] + L-isoleucine [cytosol]
   Genes: g.602.peg.944

86. Lactose transport via PEP:Pyr PTS (LACpts), EC 2.8.3.1
   Lactose [extracellular space] + Phosphoenolpyruvate [cytosol] => Lactose 6-phosphate [cytosol] + Pyruvate [cytosol]
   Genes: g.602.peg.2233 or g.602.peg.2255 or g.602.peg.2233

87. Lactose transport via proton symport (LCTSt)
   proton [extracellular space] + Lactose [extracellular space] <=> proton [cytosol] + Lactose [cytosol]
   Genes: g.602.peg.23

88. L-leucine reversible transport via proton symport (LEUt2r)
   proton [extracellular space] + L-leucine [extracellular space] <=> proton [cytosol] + L-leucine [cytosol]
   Genes: g.602.peg.944

89. L-Lactate Reversible Transport via Proton Symport (L_LACt2r)
   proton [extracellular space] + L-lactate [extracellular space] <=> proton [cytosol] + L-lactate [cytosol]

90. na1[c]/malate symporter (MALNAt)
   L-malate [extracellular space] + Sodium [extracellular space] <=> L-malate [cytosol] + Sodium [cytosol]
   Genes: g.602.peg.104

91. maltose transport via ABC system (MALTabc), EC 3.6.3.19
   ATP [cytosol] + Water [cytosol] + Maltose [extracellular space] => ADP [cytosol] + proton [cytosol] + Maltose [cytosol] + hydrogenphosphate [cytosol]
   Genes: (g.602.peg.3234 and g.602.peg.3796 and g.602.peg.3443) or g.602.peg.2069

92. maltose transport via PEP:Pyr PTS (MALTpts)
   Maltose [extracellular space] + Phosphoenolpyruvate [cytosol] => Maltose 6-phosphate [cytosol] + Pyruvate [cytosol]
   Genes: g.602.peg.2499 and g.602.peg.1467 and g.602.peg.2499 and g.602.peg.2848

93. L malate transport in via proton symport (MALt2)
   proton [extracellular space] + L-malate [extracellular space] => proton [cytosol] + L-malate [cytosol]
   Genes: g.602.peg.104

94. mannose transport via ABC transporter (MANabc)
   ATP [cytosol] + Water [cytosol] + D-Mannose [extracellular space] => ADP [cytosol] + proton [cytosol] + D-Mannose [cytosol] + hydrogenphosphate [cytosol]

95. D-mannose transport via PEP:Pyr PTS (MANpts)
   D-Mannose [extracellular space] + Phosphoenolpyruvate [cytosol] => D-Mannose 6-phosphate [cytosol] + Pyruvate [cytosol]
   Genes: g.602.peg.3168 or (g.602.peg.3543 and g.602.peg.3046 and g.602.peg.1467 and g.602.peg.3543 and g.602.peg.2848)

96. L-methionyl-L-alanine transport via ABC system (METALAabc)
   ATP [cytosol] + Water [cytosol] + L-methionyl-L-alanine [extracellular space] => ADP [cytosol] + proton [cytosol] + L-methionyl-L-alanine [cytosol] + hydrogenphosphate [cytosol]
   Genes: (g.602.peg.3776 or g.602.peg.3261 or g.602.peg.3653 or g.602.peg.2959 or g.602.peg.2992) or (g.602.peg.3052 or g.602.peg.2286 or g.602.peg.3569 or g.602.peg.3142 or g.602.peg.2684 or g.602.peg.1408) or (g.602.peg.3634 or g.602.peg.2589 or g.602.peg.2694 or g.602.peg.3330 or g.602.peg.3201) or (g.602.peg.1306 or g.602.peg.2853 or g.602.peg.2412 or g.602.peg.1410 or g.602.peg.3905 or g.602.peg.3637 or g.602.peg.2777 or g.602.peg.3536)

97. D-methionine transport via ABC system (METDabc)
   ATP [cytosol] + Water [cytosol] + D-Methionine [extracellular space] => ADP [cytosol] + proton [cytosol] + D-Methionine [cytosol] + hydrogenphosphate [cytosol]
   Genes: g.602.peg.312 and g.602.peg.673 and unknown gene

98. L-methionine S-oxide transport via ABC system (METSOX1abc)
   ATP [cytosol] + Water [cytosol] + L-Methionine Sulfoxide [extracellular space] => ADP [cytosol] + proton [cytosol] + L-Methionine Sulfoxide [cytosol] + hydrogenphosphate [cytosol]
   Genes: g.602.peg.312 and g.602.peg.673 and unknown gene

99. L-methionine R-oxide transport via ABC system (METSOX2abc)
   ATP [cytosol] + Water [cytosol] + L-methionine-R-sulfoxide [extracellular space] => ADP [cytosol] + proton [cytosol] + L-methionine-R-sulfoxide [cytosol] + hydrogenphosphate [cytosol]
   Genes: g.602.peg.673 and g.602.peg.312 and unknown gene

100. Menaquinone secretion (menaquinone 7) (MK7te)
   Menaquinone 7 [extracellular space] => Menaquinone 7 [cytosol]

101. mannitol transport via PEP:Pyr PTS (MNLpts)
   D-Mannitol [extracellular space] + Phosphoenolpyruvate [cytosol] => D-Mannitol 1-phosphate [cytosol] + Pyruvate [cytosol]
   Genes: g.602.peg.2034 and g.602.peg.1467 and g.602.peg.2813 and g.602.peg.2848 and g.602.peg.2034

102. manganese transport in via proton symport (MNt2)
   proton [extracellular space] + Mn2+ [extracellular space] => proton [cytosol] + Mn2+ [cytosol]
   Genes: g.602.peg.3687 or g.602.peg.3171 or g.602.peg.3648 or g.602.peg.2847

103. molybdate transport via ABC system (MOBDabc), EC 3.6.3.29
   ATP [cytosol] + Water [cytosol] + Molybdate [extracellular space] => ADP [cytosol] + proton [cytosol] + Molybdate [cytosol] + hydrogenphosphate [cytosol]
   Genes: g.602.peg.3799

104. Nicotinic acid transport by proton symport reversible (NACt2r)
   proton [cytosol] + Nicotinate [cytosol] <=> proton [extracellular space] + Nicotinate [extracellular space]

105. sodium transport out via proton antiport (NAt3)
   proton [extracellular space] + Sodium [cytosol] => proton [cytosol] + Sodium [extracellular space]
   Genes: (g.602.peg.3215 or g.602.peg.139) or ((g.602.peg.3215 or g.602.peg.139) and g.602.peg.3813)

106. Transport of Ammonium ion (NH4tb), EC 3.2.1.18
   Ammonium [extracellular space] <=> Ammonium [cytosol]

107. O2 Transport (Diffusion) (O2t)
   O2 [extracellular space] <=> O2 [cytosol]

108. Lead (Pb+2) ABC transporter (PBt)
   ATP [cytosol] + Water [cytosol] + Lead [cytosol] => ADP [cytosol] + proton [cytosol] + Lead [extracellular space] + hydrogenphosphate [cytosol]
   Genes: g.602.peg.3798

109. p-cresol transport via proton symport (PCRESOLt2r)
   proton [extracellular space] + p-Cresol [extracellular space] <=> proton [cytosol] + p-Cresol [cytosol]

110. pimelate transport via diffusion, reversible (PIMEtr)
   Pimelate [extracellular space] <=> Pimelate [cytosol]

111. phosphate transport via ABC system (PIabc), EC 3.6.3.27
   ATP [cytosol] + Water [cytosol] + hydrogenphosphate [extracellular space] => ADP [cytosol] + proton [cytosol] + 2 hydrogenphosphate [cytosol]
   Genes: g.602.peg.1314 and g.602.peg.1087 and g.602.peg.1023 and g.602.peg.1689

112. Transport of Orthophosphate (PIt6b), EC 3.2.1.18
   proton [extracellular space] + hydrogenphosphate [extracellular space] <=> proton [cytosol] + hydrogenphosphate [cytosol]
   Genes: g.602.peg.2244

113. Pantothenate transport via ECF transporter (PNTOabc)
   ATP [cytosol] + Water [cytosol] + (R)-Pantothenate [extracellular space] => ADP [cytosol] + proton [cytosol] + hydrogenphosphate [cytosol] + (R)-Pantothenate [cytosol]

114. Diphosphate exporter (PPIte)
   Diphosphate [cytosol] => Diphosphate [extracellular space]
   Genes: g.602.peg.2244

115. L-proline transport via ABC system (PROabc)
   ATP [cytosol] + Water [cytosol] + L-proline [extracellular space] => ADP [cytosol] + proton [cytosol] + hydrogenphosphate [cytosol] + L-proline [cytosol]
   Genes: g.602.peg.487 or g.602.peg.720

116. Putrescine-ABC transport (PTRCabc), EC 3.6.3.31
   ATP [cytosol] + Water [cytosol] + Putrescine [extracellular space] => ADP [cytosol] + proton [cytosol] + hydrogenphosphate [cytosol] + Putrescine [cytosol]
   Genes: unknown genes and g.602.peg.996 and unknown genes

117. Pyridoxamine transport via ECF transporter (PYDAMabc)
   ATP [cytosol] + Water [cytosol] + Pyridoxamine [extracellular space] => ADP [cytosol] + proton [cytosol] + hydrogenphosphate [cytosol] + Pyridoxamine [cytosol]

118. Pyridoxine transport via ECF transporter (PYDXNabc)
   ATP [cytosol] + Water [cytosol] + Pyridoxine [extracellular space] => ADP [cytosol] + proton [cytosol] + hydrogenphosphate [cytosol] + Pyridoxine [cytosol]
   Genes: 272562.8.837_18.peg

119. Pyridoxal transport via ECF transporter (PYDXabc)
   ATP [cytosol] + Water [cytosol] + Pyridoxal [extracellular space] => ADP [cytosol] + proton [cytosol] + hydrogenphosphate [cytosol] + Pyridoxal [cytosol]

120. riboflavin transport in via proton symport (RIBFLVt2)
   proton [extracellular space] + Riboflavin [extracellular space] => proton [cytosol] + Riboflavin [cytosol]
   Genes: g.602.peg.2083

121. Postulated Transport Reaction (r1106)
   Riboflavin [extracellular space] <=> Riboflavin [cytosol]
   Genes: 272562.8.3857.peg

122. salicin transport via PEP:Pyr PTS (SALCpts)
   Phosphoenolpyruvate [cytosol] + Salicin [extracellular space] => Pyruvate [cytosol] + Salicin 6-phosphate [cytosol]
   Genes: g.602.peg.0 and g.602.peg.0 and g.602.peg.1467 and g.602.peg.0 and g.602.peg.2848

123. D sorbitol transport via PEPPyr PTS (SBTpts)
   Phosphoenolpyruvate [cytosol] + D-glucitol [extracellular space] => Pyruvate [cytosol] + D-Sorbitol 6-phosphate [cytosol]
   Genes: unknown gene and g.602.peg.1467 and unknown genes and g.602.peg.2848

124. L-serine reversible transport via proton symport (SERt2r)
   proton [extracellular space] + L-serine [extracellular space] <=> proton [cytosol] + L-serine [cytosol]
   Genes: g.602.peg.921

125. Siroheme transport via ABC system (SHEMEabc)
   ATP [cytosol] + Water [cytosol] + Siroheme [extracellular space] => ADP [cytosol] + proton [cytosol] + hydrogenphosphate [cytosol] + Siroheme [cytosol]

126. sulfate transport in via proton symport (SO4t2)
   proton [extracellular space] + sulfate [extracellular space] <=> proton [cytosol] + sulfate [cytosol]

127. spermidine transport via ABC system (SPMDabc), EC 3.6.3.31
   ATP [cytosol] + Water [cytosol] + Spermidine [extracellular space] => ADP [cytosol] + proton [cytosol] + hydrogenphosphate [cytosol] + Spermidine [cytosol]
   Genes: g.602.peg.996 and unknown genes

128. succinate transport via proton symport (SUCCt2r)
   proton [extracellular space] + Succinate [extracellular space] <=> proton [cytosol] + Succinate [cytosol]

129. sucrose transport via PEP:Pyr PTS (SUCpts), EC 2.7.1.69
   Phosphoenolpyruvate [cytosol] + Sucrose [extracellular space] => Pyruvate [cytosol] + Sucrose 6-phosphate [cytosol]
   Genes: g.602.peg.2848 and g.602.peg.1467 and g.602.peg.3251 and g.602.peg.3251

130. thiamine transport via ABC system (THMabc)
   ATP [cytosol] + Water [cytosol] + Thiamin [extracellular space] => ADP [cytosol] + proton [cytosol] + hydrogenphosphate [cytosol] + Thiamin [cytosol]
   Genes: 272562.8.1605_24.peg or 272562.8.1606_23.peg or 272562.8.1607_25.peg or 272562.8.821_24.peg or 272562.8.822_25.peg

131. trehalose transport via PEP:Pyr PTS (TREpts), EC 2.7.1.69
   Phosphoenolpyruvate [cytosol] + Trehalose [extracellular space] => Pyruvate [cytosol] + alpha,alpha-Trehalose 6-phosphate [cytosol]
   Genes: g.602.peg.1467 and unknown genes and g.602.peg.2848

132. uracil transport in via proton symport (URAt2)
   proton [extracellular space] + uracil [extracellular space] => proton [cytosol] + uracil [cytosol]
   Genes: g.602.peg.1045

133. Urea Transport via Facilitate Diffusion (UREAt)
   Urea [extracellular space] <=> Urea [cytosol]

134. L-valine reversible transport via proton symport (VALt2r)
   proton [extracellular space] + L-valine [extracellular space] <=> proton [cytosol] + L-valine [cytosol]
   Genes: g.602.peg.944

135. xanthine transport in via proton symport (XANt2)
   proton [extracellular space] + Xanthine [extracellular space] => proton [cytosol] + Xanthine [cytosol]
   Genes: 272562.8.2959.peg

136. D-xylose transport via ABC system (XYLabc)
   ATP [cytosol] + Water [cytosol] + aldehydo-D-xylose [extracellular space] => ADP [cytosol] + proton [cytosol] + hydrogenphosphate [cytosol] + aldehydo-D-xylose [cytosol]

137. D-Xylose Reversible Transport (XYLt)
   aldehydo-D-xylose [extracellular space] <=> aldehydo-D-xylose [cytosol]
   Genes: (g.602.peg.187 or g.602.peg.953) or (g.602.peg.2605 or g.602.peg.2104)

138. Major Facilitator (Mfs) Tcdb:2.A.18.6.3 (r1144)
   L-glutamate [extracellular space] + Sodium [extracellular space] => L-glutamate [cytosol] + Sodium [cytosol]
   Genes: g.602.peg.1581

139. Major Facilitator(MFS) TCDB:2.A.1.14.6 (r2137)
   Chloride [extracellular space] <=> Chloride [cytosol]
   Genes: g.602.peg.3902

140. 7-Aminoclonazepam transport, reversible, hypothetical reaction (t7ACZP)
   7-Aminoclonazepam [extracellular space] <=> 7-Aminoclonazepam [cytosol]

141. 7-Amino Nitrozepam transport, reversible, hypothetical reaction (tANZP)
   7-Amino Nitrozepam [extracellular space] <=> 7-Amino Nitrozepam [cytosol]

142. Chloramphenicol transport, reversible, hypothetical reaction (tCAP)
   Chloramphenicol [extracellular space] <=> Chloramphenicol [cytosol]

143. Clonazepam transport, reversible, hypothetical reaction (tCZP)
   Clonazepam [extracellular space] <=> Clonazepam [cytosol]

144. Nitrosochloramphenicol transport, reversible, hypothetical reaction (tNCAP)
   Nitrosochloramphenicol [extracellular space] <=> Nitrosochloramphenicol [cytosol]

145. Nitrazepam transport, reversible, hypothetical reaction (tNZP)
   Nitrazepam, Benzalin, Neozepam [extracellular space] <=> Nitrazepam, Benzalin, Neozepam [cytosol]

146. Copper transport via ABC system (Cuabc), EC 3.6.3.4
   ATP [cytosol] + Cu2+ [extracellular space] + Water [cytosol] => ADP [cytosol] + Cu2+ [cytosol] + proton [cytosol] + hydrogenphosphate [cytosol]
   Genes: g.602.peg.3798

147. Copper export via ATPase (Cut1), EC 3.6.3, 3.6.3.4
   ATP [cytosol] + Cu2+ [cytosol] + Water [cytosol] => ADP [cytosol] + Cu2+ [extracellular space] + proton [cytosol] + hydrogenphosphate [cytosol]
   Genes: g.602.peg.3798

148. magnesium transport via ABC system (MG2abc), EC 3.6.3.2
   ATP [cytosol] + Water [cytosol] + magnesium [extracellular space] => ADP [cytosol] + proton [cytosol] + magnesium [cytosol] + hydrogenphosphate [cytosol]

149. magnesium transport in/out via permease (no H+) (MGt5)
   magnesium [cytosol] <=> magnesium [extracellular space]
   Genes: g.602.peg.3539 or (g.602.peg.3806 or g.602.peg.1964)